A KEGG organism pathway
Organism: Brevibacillus formosus (Prokaryotes > Bacteria > Bacilli > Brevibacillus)
Projected from a reference pathway through KEGG orthologs, so not all of it need apply to this organism.

Genes:
* BP422_22780: undecaprenyl-phosphate alpha-N-acetylglucosaminyl 1-phosphate transferase [K02851; EC 2.7.8.33, 2.7.8.35]
* BP422_28910: undecaprenyl-phosphate alpha-N-acetylglucosaminyl 1-phosphate transferase [K02851; EC 2.7.8.33, 2.7.8.35]

This pathway is O-Antigen repeat unit biosynthesis - Brevibacillus formosus.
KEGG pathway bfm00542
Class: Metabolism > Glycan biosynthesis and metabolism

O-antigen is a repetitive glycan polymer synthesized as the most variable part in the lipopolysaccharide (LPS) biosynthesis (map00541). Structural diversity of O-antigen repeat units results from genetic diversity as summarized here for completely sequenced Escherichia coli genomes, many of which are for pathogenic strains.
